XMP biosynthesis via de novo pathway in Cellulomonas gelida

Class: Purine metabolism. Proteins placed by automatic annotation (unreviewed entries).

Sub-pathway: XMP from IMP
Step 1 of 1: IMP dehydrogenase (EC 1.1.1.205). Genes: guaB (CGE01nite_09170, A0A4Y3KJ54)
  IMP + NAD(+) + H2O = XMP + NADH + H(+) [RHEA:11708]
